Roseitalea-porphyridii (paromita98/RECONSTRUCTION-OF-GENOME-SCALE-METABOLIC-MODEL): linamarin degradation
Organism: Roseitalea porphyridii
15 reactions and 1 gene.

reaction | equation | compartment | EC | gene rule | PMID
rxn00020_c0: cellobiose glucohydrolase | H2O + CELB → 2 beta-D-Glucose | cytosol | 3.2.1.21 | NZ_CP036532_1_1730746_1729478 | -
rxn00222_c0: cellobiose glucohydrolase | H2O + CELB → 2 D-Glucose | cytosol | 3.2.1.21 | NZ_CP036532_1_1730746_1729478 | -
rxn09978_c0: beta-glucosidase (methyl-alpha-D-glucoside) | H2O + alpha-Methyl-D-glucoside ⇌ D-Glucose + Methanol | cytosol | 3.2.1.21 | NZ_CP036532_1_1730746_1729478 | -
rxn09979_c0: beta-glucosidase | H2O + beta-Methylglucoside ⇌ D-Glucose + Methanol | cytosol | 3.2.1.21 | NZ_CP036532_1_1730746_1729478 | -
rxn03402_c0: beta-D-Glucosyl-2-coumarinate glucohydrolase | H2O + beta-D-Glucosyl-2-coumarinate → D-Glucose + 2-Coumarinate | cytosol | 3.2.1.21 | NZ_CP036532_1_1730746_1729478 | -
rxn06403_c0: D-Glucoside glucohydrolase | H2O + D-Glucoside → D-Glucose + ROH | cytosol | 3.2.1.21 | NZ_CP036532_1_1730746_1729478 | -
rxn06823_c0: Cyanoglycoside glucohydrolase | H2O + Cyanoglycoside → D-Glucose + Cyanohydrin | cytosol | 3.2.1.21 | NZ_CP036532_1_1730746_1729478 | -
rxn15007_c0: cellobiose glucohydrolase | H2O + beta-Cellobiose → 2 beta-D-Glucose | cytosol | 3.2.1.21 | NZ_CP036532_1_1730746_1729478 | -
rxn15033_c0: cellobiose glucohydrolase | H2O + alpha-Cellobiose → 2 ALPHA-D-GLUCOSE | cytosol | 3.2.1.21 | NZ_CP036532_1_1730746_1729478 | -
rxn15501_c0: Cyanoglycoside glucohydrolase | H2O + Cyanoglycoside → beta-D-Glucose + Cyanohydrin | cytosol | 3.2.1.21 | NZ_CP036532_1_1730746_1729478 | -
rxn15502_c0: Cyanoglycoside glucohydrolase | H2O + Cyanoglycoside → Cyanohydrin + ALPHA-D-GLUCOSE | cytosol | 3.2.1.21 | NZ_CP036532_1_1730746_1729478 | -
rxn15505_c0: beta-D-Glucosyl-2-coumarinate glucohydrolase | H2O + beta-D-Glucosyl-2-coumarinate → beta-D-Glucose + 2-Coumarinate | cytosol | 3.2.1.21 | NZ_CP036532_1_1730746_1729478 | -
rxn15506_c0: beta-D-Glucosyl-2-coumarinate glucohydrolase | H2O + beta-D-Glucosyl-2-coumarinate → 2-Coumarinate + ALPHA-D-GLUCOSE | cytosol | 3.2.1.21 | NZ_CP036532_1_1730746_1729478 | -
rxn15575_c0: 1,4-beta-D-Glucan glucohydrolase | H2O + Cellulose → beta-D-Glucose | cytosol | 3.2.1.21 | NZ_CP036532_1_1730746_1729478 | -
rxn90112_c0: Extracellular cellulose degradation | 499 H2O + Cellulose-e0 → 500 D-Glucose | extracellular space | 3.2.1.21 | NZ_CP036532_1_1730746_1729478 | -